Chorismate biosynthesis in Aspergillus fijiensis CBS 313.89

Class: Metabolic intermediate biosynthesis. Proteins placed by automatic annotation (unreviewed entries).

Sub-pathway: chorismate from D-erythrose 4-phosphate and phosphoenolpyruvate
Step 1 of 7: 3-deoxy-7-phosphoheptulonate synthase (EC 2.5.1.54). Genes: BO72DRAFT_449678 (A0A8G1RMX4)
  D-erythrose 4-phosphate + phosphoenolpyruvate + H2O = 7-phospho-2-dehydro-3-deoxy-D-arabino-heptonate + phosphate [RHEA:14717]
Step 6 of 7: 3-phosphoshikimate 1-carboxyvinyltransferase (EC 2.5.1.19); 3-dehydroquinate synthase (EC 4.2.3.4); 3-dehydroquinate dehydratase (EC 4.2.1.10); shikimate dehydrogenase (NADP(+)) (EC 1.1.1.25); shikimate kinase (EC 2.7.1.71). Genes: BO72DRAFT_517922 (A0A8G1RGX0)
  3-phosphoshikimate + phosphoenolpyruvate = 5-O-(1-carboxyvinyl)-3-phosphoshikimate + phosphate [RHEA:21256]
  7-phospho-2-dehydro-3-deoxy-D-arabino-heptonate = 3-dehydroquinate + phosphate [RHEA:21968]
  3-dehydroquinate = 3-dehydroshikimate + H2O [RHEA:21096]
  shikimate + NADP(+) = 3-dehydroshikimate + NADPH + H(+) [RHEA:17737]
  shikimate + ATP = 3-phosphoshikimate + ADP + H(+) [RHEA:13121]
Step 7 of 7: chorismate synthase (EC 4.2.3.5). Genes: BO72DRAFT_443870 (A0A8G1RZD1)
  5-O-(1-carboxyvinyl)-3-phosphoshikimate = chorismate + phosphate [RHEA:21020]

Not placed at a step:
Other members. Genes: BO72DRAFT_502608 (A0A8G1W3L5)
